XMP biosynthesis via de novo pathway in Streptomyces colonosanans

Class: Purine metabolism. Proteins placed by automatic annotation (unreviewed entries).

Sub-pathway: XMP from IMP
Step 1 of 1: IMP dehydrogenase (EC 1.1.1.205). Genes: guaB (BIV24_04990, A0A1S2PZC6)
  IMP + NAD(+) + H2O = XMP + NADH + H(+) [RHEA:11708]
